Alpha-ribazole biosynthesis in Catellatospora coxensis

Class: Nucleoside biosynthesis. Proteins placed by automatic annotation (unreviewed entries).

Sub-pathway: alpha-ribazole from 5,6-dimethylbenzimidazole
Step 1 of 2: nicotinate-nucleotide--dimethylbenzimidazole phosphoribosyltransferase (EC 2.4.2.21). Genes: cobT (Cco03nite_67490, A0A8J3L2C7)
  5,6-dimethylbenzimidazole + nicotinate beta-D-ribonucleotide = alpha-ribazole 5'-phosphate + nicotinate + H(+) [RHEA:11196]
